Oxidative phosphorylation in Acidovorax carolinensis

Class: Energy metabolism. Proteins placed by automatic annotation (unreviewed entries).

Member: cytochrome-c oxidase (EC 7.1.1.9). Genes: CBP34_03910 (A0A240U0P9), CBP34_07515 (A0A240U2F8), CBP36_04390 (A0A240U9K3)
  4 Fe(II)-[cytochrome c] + O2 + 8 H(+)(in) = 4 Fe(III)-[cytochrome c] + 2 H2O + 4 H(+)(out) [RHEA:11436]
Other members. Genes: CBP34_07530 (A0A240TQW1), CBP36_08200 (A0ACD6B174), CBP36_08185 (A0ACD6B196)
